A KEGG organism pathway
Organism: Pelotomaculum thermopropionicum (Prokaryotes > Bacteria > Clostridia > Pelotomaculum)
The steps and any description are KEGG's general ones. This genome's genes are matched to them by orthology.

Reaction sequence 1
1) Pantothenate => D-4'-Phosphopantothenate. ATP + Pantothenate <=> ADP + D-4'-Phosphopantothenate (R03018, EC 2.7.1.33). Catalysed by type III pantothenate kinase: PTH_0258.
2) D-4'-Phosphopantothenate => (R)-4'-Phosphopantothenoyl-L-cysteine. CTP + D-4'-Phosphopantothenate + L-Cysteine <=> CMP + Diphosphate + (R)-4'-Phosphopantothenoyl-L-cysteine (R04231, EC 6.3.2.5). Catalysed by phosphopantothenoylcysteine decarboxylase / phosphopantothenate---cysteine ligase: Dfp (PTH_1793).
3) (R)-4'-Phosphopantothenoyl-L-cysteine => Pantetheine 4'-phosphate. (R)-4'-Phosphopantothenoyl-L-cysteine <=> Pantetheine 4'-phosphate + CO2 (R03269, EC 4.1.1.36). Catalysed by phosphopantothenoylcysteine decarboxylase / phosphopantothenate---cysteine ligase: Dfp.
4) Pantetheine 4'-phosphate <=> Dephospho-CoA. ATP + Pantetheine 4'-phosphate <=> Diphosphate + Dephospho-CoA (R03035, EC 2.7.7.3). Catalysed by pantetheine-phosphate adenylyltransferase: CoaD (PTH_1753), CoaD (PTH_1763).
5) Dephospho-CoA => CoA. ATP + Dephospho-CoA <=> ADP + CoA (R00130, EC 2.7.1.24). Catalysed by dephospho-CoA kinase: CoaE (PTH_1979).

Reaction sequence 2 (genes listed for only part of it)
1) L-Valine <=> 3-Methyl-2-oxobutanoic acid. L-Valine + 2-Oxoglutarate <=> 3-Methyl-2-oxobutanoic acid + L-Glutamate (R01214, EC 2.6.1.42). Catalysed by branched-chain amino acid aminotransferase: IlvE (PTH_0525).
2) 3-Methyl-2-oxobutanoic acid => 2-Dehydropantoate. 5,10-Methylenetetrahydrofolate + 3-Methyl-2-oxobutanoic acid + H2O <=> Tetrahydrofolate + 2-Dehydropantoate (R01226, EC 2.1.2.11). Catalysed by 3-methyl-2-oxobutanoate hydroxymethyltransferase: PanB (PTH_0220).
3) 2-Dehydropantoate <=> (R)-Pantoate. Reaction R02472. No gene is listed for this step.
4) New starting compound: L-Aspartate => beta-Alanine. L-Aspartate <=> beta-Alanine + CO2 (R00489, EC 4.1.1.11). Catalysed by aspartate 1-decarboxylase: PanD (PTH_0222).
5) (R)-Pantoate + beta-Alanine => Pantothenate. ATP + (R)-Pantoate + beta-Alanine <=> AMP + Diphosphate + Pantothenate (R02473, EC 6.3.2.1). Catalysed by pantoate--beta-alanine ligase: PanC (PTH_0221).

Further reactions
* CoA + Apo-[acyl-carrier protein] => Acyl-carrier protein + Adenosine 3',5'-bisphosphate. CoA + Apo-[acyl-carrier protein] <=> Adenosine 3',5'-bisphosphate + Acyl-carrier protein (R01625, EC 2.7.8.7). Catalysed by holo-[acyl-carrier protein] synthase: AcpS (PTH_0656).
* Pyruvate => (S)-2-Acetolactate. (S)-2-Acetolactate + CO2 <=> 2 Pyruvate (R00226, EC 2.2.1.6). Catalysed by acetolactate synthase I/II/III large subunit: IlvB (PTH_0527), IlvB (PTH_0530); acetolactate synthase I/III small subunit: IlvH (PTH_0528), IlvH (PTH_0736).
* (S)-2-Acetolactate => (R)-2,3-Dihydroxy-3-methylbutanoate. (R)-2,3-Dihydroxy-3-methylbutanoate + NADP+ <=> (S)-2-Acetolactate + NADPH + H+ (R04439, EC 1.1.1.86). Catalysed by ketol-acid reductoisomerase: IlvC (PTH_0529).
* (R)-2,3-Dihydroxy-3-methylbutanoate => 3-Methyl-2-oxobutanoic acid. (R)-2,3-Dihydroxy-3-methylbutanoate <=> 3-Methyl-2-oxobutanoic acid + H2O (R04441, EC 4.2.1.9). Catalysed by dihydroxy-acid dehydratase: IlvD (PTH_0526).
* Pantetheine => Pantetheine 4'-phosphate. ATP + Pantetheine <=> ADP + Pantetheine 4'-phosphate (R02971, EC 2.7.1.33). Catalysed by type III pantothenate kinase: PTH_0258.
* N-((R)-Pantothenoyl)-L-cysteine => (R)-4'-Phosphopantothenoyl-L-cysteine. ATP + N-((R)-Pantothenoyl)-L-cysteine <=> ADP + (R)-4'-Phosphopantothenoyl-L-cysteine (R04391, EC 2.7.1.33). Catalysed by type III pantothenate kinase: PTH_0258.

This pathway is Pantothenate and CoA biosynthesis - Pelotomaculum thermopropionicum.
KEGG pathway pth00770
Class: Metabolism > Metabolism of cofactors and vitamins

Modules complete in this genome
* Valine/isoleucine biosynthesis, pyruvate => valine / 2-oxobutanoate => isoleucine (M00019)
* Coenzyme A biosynthesis, pantothenate => CoA (M00120)
